Neuroactive ligand signaling - Vicia villosa (hairy vetch)
KEGG pathway vvo04082
Organism: Vicia villosa (hairy vetch) (Eukaryotes > Plants > Eudicots > Pea family)
Projected from a reference pathway through KEGG orthologs, so not all of it need apply to this organism.
Class: Environmental Information Processing > Signaling molecules and interaction

Neuroactive ligand signaling is a process where receptors and ligands on the cell membrane initiate intracellular signaling pathways. It plays a crucial role in the development of various brain disorders.

Interactions and regulation (reference wiring, genes placed by orthology)
  4-Aminobutanoate is linked to 131595568 [SLC32A] group (131595568 [SLC32A], 131595617 [SLC32A], 131600056 [SLC32A], 131608820 [SLC32A], 131611187 [SLC32A], 131611189 [SLC32A], 131611190 [SLC32A], 131611191 [SLC32A], 131611235 [SLC32A], 131611816 [SLC32A], 131613157 [SLC32A], 131613160 [SLC32A], 131619452 [SLC32A], 131620437 [SLC32A], 131620441 [SLC32A], 131622141 [SLC32A], 131624250 [SLC32A], 131628776 [SLC32A], 131643089 [SLC32A], 131643752 [SLC32A], 131645972 [SLC32A], 131645974 [SLC32A], 131645979 [SLC32A], 131648662 [SLC32A], 131649453 [SLC32A], 131656294 [SLC32A]) (relation type not given).
  Glycine is linked to 131595568 [SLC32A] group (relation type not given).

Genes
  131595568: amino acid transporter AVT1A-like [K15015]
  131595617: amino acid transporter AVT1A-like [K15015]
  131600056: amino acid transporter AVT1C-like [K15015]
  131608820: amino acid transporter AVT1I-like [K15015]
  131611187: amino acid transporter AVT1I-like [K15015]
  131611189: amino acid transporter AVT1I-like [K15015]
  131611190: amino acid transporter AVT1I-like [K15015]
  131611191: amino acid transporter AVT1I-like [K15015]
  131611235: amino acid transporter AVT1I-like [K15015]
  131611816: amino acid transporter AVT1D-like [K15015]
  131613157: amino acid transporter AVT1I-like [K15015]
  131613160: amino acid transporter AVT1I-like [K15015]
  131619452: amino acid transporter AVT1C-like [K15015]
  131620437: amino acid transporter AVT1I-like [K15015]
  131620441: amino acid transporter AVT1I-like [K15015]
  131622141: amino acid transporter AVT1A-like [K15015]
  131624250: amino acid transporter AVT1D-like [K15015]
  131628776: amino acid transporter AVT1I-like [K15015]
  131643089: amino acid transporter AVT1I-like [K15015]
  131643752: amino acid transporter AVT1C-like [K15015]
  131645972: amino acid transporter AVT1I-like [K15015]
  131645974: amino acid transporter AVT1I-like [K15015]
  131645979: amino acid transporter AVT1I-like [K15015]
  131648662: amino acid transporter AVT1I-like [K15015]
  131649453: amino acid transporter AVT1I-like [K15015]
  131656294: amino acid transporter AVT1I-like [K15015]
